# DNA damage response > DNA damage sensing and signalling > DNA damage checkpoint activation > ATR-ATRIP DNA damage sensor complex

Organism: Oryza sativa ssp. japonica
Source: MapMan bin assignment (PLAZA 5.0)

DNA damage response > DNA damage sensing and signalling > DNA damage checkpoint activation > ATR-ATRIP DNA damage sensor complex > kinase component ATR (1):
LOC4342103

DNA damage response > DNA damage sensing and signalling > DNA damage checkpoint activation > ATR-ATRIP DNA damage sensor complex > kinase co-activator component ATRIP (1):
- LOC4328174 (protein SENSITIVE TO UV 2)

Identifier: 14.1.3.1
Parent bin: DNA damage response > DNA damage sensing and signalling > DNA damage checkpoint activation
Child terms with annotated genes: DNA damage response > DNA damage sensing and signalling > DNA damage checkpoint activation > ATR-ATRIP DNA damage sensor complex > kinase component ATR (1); DNA damage response > DNA damage sensing and signalling > DNA damage checkpoint activation > ATR-ATRIP DNA damage sensor complex > kinase co-activator component ATRIP (1)
